Nitrospira sp. isolate NOB03 (Dengtongchu/Genome-metabolic-model): Fatty acid synthesis
Organism: Nitrospira sp.
4 reactions and 5 genes.
The model file names no subsystems; reactions are grouped by the subsystem or pathway that their identifiers have in BiGG, VMH, KEGG or MetaCyc, so a group may be only a fragment of its pathway.

reaction | equation | compartment | EC | gene rule | PMID
FASC141ACP: Fatty acid biosynthesis (n-C14:1) | Dodecanoyl-ACP (n-C12:0ACP) + 2 H+ + Malonyl-[acyl-carrier protein] + NADPH -> Acyl carrier protein + CO2 + H2O + NADP+ + Cis-tetradec-7-enoyl-[acyl-carrier protein] (n-C14:1) | cytosol | - | MEX5218569_1 or (MEX5218569_1 and MEX5219057_1) | -
KAS13: B-ketoacyl synthetase (octadecanoate) | Acetyl-CoA + 23 H+ + 8 Malonyl CoA + 16 NADPH -> 8 CO2 + 9 CoA + 7 H2O + 16 NADP+ + Octadecanoate (n-C18:0) | cytosol | 2.3.1.41 | (MEX5219055_1 and MEX5219057_1 and MEX5219058_1) or (MEX5219055_1 and MEX5219057_1 and MEX5219058_1 and MEX5219167_1) | -
KAS17: B-ketoacyl synthetase (n-C18:1) | Acetyl-CoA + 22 H+ + 8 Malonyl CoA + 15 NADPH -> 8 CO2 + 9 CoA + 7 H2O + 15 NADP+ + Octadecenoate (n-C18:1) | cytosol | - | (MEX5219055_1 and MEX5219057_1 and MEX5219058_1) or (MEX5219055_1 and MEX5219057_1 and MEX5219058_1 and MEX5219167_1) | -
KAS7: B-ketoacyl synthetase (n-C16:1) | Acetyl-CoA + 19 H+ + 7 Malonyl CoA + 13 NADPH -> 7 CO2 + 8 CoA + 6 H2O + Hexadecenoate (n-C16:1) + 13 NADP+ | cytosol | - | (MEX5219055_1 and MEX5219057_1 and MEX5219058_1) or (MEX5219055_1 and MEX5219057_1 and MEX5219058_1 and MEX5219167_1) | -